Organism: Homo sapiens

Predicted complexes listed under this subunit:
- HPS1, [this subunit] [hu.MAP2]
- HPS1, SALL1, [this subunit] [hu.MAP]

Subunit: SALL2